Organism: Arabidopsis lyrata

Inferred computationally, by protein orthology, from the curated rice pathway; names of forms and residue numbers follow that pathway's proteins.

Steps:

1. Naringenin 3-dioxygenase
Inputs: naringenin + O2 + 2OG
Outputs: CO2 + SUCCA + dihydrokaempferol
Takes place in: cytosol
Enzyme or catalyst: LOC9313862, flavanone 3-dioxygenase activity (EC 1.14.11.9)
Where:
  naringenin = (S)-naringenin
  2OG = 2-oxoglutarate(2-)
  SUCCA = succinate(2-)

Members (1): LOC9313862

Pathway: Flavonoid biosynthesis
Plant Reactome R-ALY-1119531; GO: flavonoid biosynthetic process (GO:0009813)

Part of: Secondary metabolism